Organism: Candidatus Competibacteraceae bacterium, genome GCA_016699715.1 (Gammaproteobacteria); 13 of 25 orthologous groups of one pathway present.

- TssA, Type VI secretion system cap component TssA/VasJ/EvfE, contains ImpA_N domain (COG3515): IPM89_07540 (QQS55622.1, 355 aa)
- TssB, Type VI secretion system sheath component TssB/VipA/Hcp2 (COG3516): IPM89_05060 (QQS55188.1, 507 aa), IPM89_07535 (QQS55621.1, 172 aa)
- TssC, Type VI secretion system sheath component TssC/VipB (COG3517): IPM89_05060 (QQS55188.1, 507 aa), IPM89_07530 (QQS55620.1, 500 aa)
- TssD, Type VI secretion system tube protein TssD/Hcp (COG3157): IPM89_07525 (QQS55619.1, 162 aa)
- TssE, Type VI secretion system baseplate component TssE (COG3518): IPM89_07515 (QQS55617.1, 171 aa)
- TssF, Type VI secretion system baseplate component TssF/VasA (COG3519): IPM89_07510 (QQS55616.1, 625 aa)
- TssG, Type VI secretion system baseplate component TssG (COG3520): IPM89_07505 (QQS55615.1, 343 aa)
- TssK, Type VI secretion system baseplate component TssK/ImpJ/VasE (COG3522): IPM89_07550 (QQS55624.1, 451 aa)
- TssL, Type VI secretion system membrane component TssL/VasF/DotU (COG3455): IPM89_07555 (QQS55625.1, 455 aa)
- TssM, Type VI secretion system membrane component TssM/ImcF/VasK (COG3523): IPM89_07560 (QQS55626.1, 1262 aa)
- Fha1, Type VI secretion system component, contains N-terminal FHA domain (COG3456): IPM89_07545 (QQS55623.1, 537 aa)
- TagF, Type VI secretion system regulator TagF/ImpM/SciT (COG3913): IPM89_07565 (QQS55627.1, 263 aa)
- TagJ, Type VI secretion system component TagJ/ImpE (COG4455): IPM89_07520 (QQS55618.1, 275 aa)
Not found in this genome: TssI (COG3501), TssJ (COG3521), TssN (COG6047), TssO (COG6048), PAAR (COG4104), TagO (COG6040), Tai4 (COG6045), Tsi6 (COG6042), Tsi6 (COG6043), TsiV (COG6046), Tae4 (COG6044), VasL (COG6041)

Pathway or system: Type VI secretion system.
